A KEGG organism pathway
Organism: Nocardia tengchongensis (Prokaryotes > Bacteria > Actinomycetota > Nocardia)
Derived from the reference map by orthology, which does not show that the pathway is active here.

[Genes]
KHQ06_06035: peptidylprolyl isomerase [K03767; EC 5.2.1.8]

The pathway described above: Viral life cycle - HIV-1 - Nocardia tengchongensis
KEGG pathway ntc03250
Class: Genetic Information Processing > Information processing in viruses
